One subsystem of EMBL GEMs Pseudooceanicola marinus CECT 7751, a genome-scale metabolic model of Pseudooceanicola marinus CECT 7751: 3 reactions and 6 genes.
The model file names no subsystems; reactions are grouped by the subsystem or pathway that their identifiers have in BiGG, VMH, KEGG or MetaCyc, so a group may be only a fragment of its pathway.

reaction | equation | compartment | EC | gene rule | PMID
Glycolate oxidase | Glycolate + O2 => Glyoxylate + Hydrogen peroxide | cytosol | 1.1.3.15 | WP_085889156.1 and WP_085889157.1 and WP_085889285.1 | -
Glyoxylate oxidase | Glyoxylate + H2O + Nicotinamide adenine dinucleotide => 2 H+ + Nicotinamide adenine dinucleotide - reduced + Oxalate | cytosol | - | WP_085886874.1 or WP_085888315.1 | -
Glycine oxidase | Glycine + H2O + O2 => Glyoxylate + Hydrogen peroxide + Ammonium | cytosol | 1.4.3.19, 1.4.3.3 | WP_085888858.1 | -

Genes: WP_085886874.1, WP_085888315.1, WP_085889156.1, WP_085889157.1, WP_085889285.1, WP_085888858.1

Subsystem: Glyoxylate and dicarboxylate metabolism